A KEGG organism pathway
Organism: Pontibacter korlensis (Prokaryotes > Bacteria > Bacteroidota > Pontibacter)
Derived from the reference map by orthology, which does not show that the pathway is active here.

Reaction sequence 1 (genes listed for only part of it):
1) Pyruvate => (R)-2-Methylmalate. Reaction R07399. No gene is listed for this step.
2) (R)-2-Methylmalate <=> 2-Methylmaleate. (R)-2-Methylmalate <=> 2-Methylmaleate + H2O (R03896, EC 4.2.1.35). Catalysed by 3-isopropylmalate/(R)-2-methylmalate dehydratase large subunit: PKOR_17055; 3-isopropylmalate/(R)-2-methylmalate dehydratase small subunit: PKOR_17060.
3) 2-Methylmaleate <=> D-erythro-3-Methylmalate. 2-Methylmaleate + H2O <=> D-erythro-3-Methylmalate (R03898, EC 4.2.1.35). Catalysed by 3-isopropylmalate/(R)-2-methylmalate dehydratase large subunit: PKOR_17055; 3-isopropylmalate/(R)-2-methylmalate dehydratase small subunit: PKOR_17060.
4) D-erythro-3-Methylmalate <=> 2-Oxobutanoate. 2-Oxobutanoate + CO2 + NADH + H+ <=> D-erythro-3-Methylmalate + NAD+ (R00994, EC 1.1.1.85). Catalysed by 3-isopropylmalate dehydrogenase: PKOR_17065.

Further reactions:
Pyruvate => (S)-2-Acetolactate. (S)-2-Acetolactate + CO2 <=> 2 Pyruvate (R00226, EC 2.2.1.6). Catalysed by acetolactate synthase I/II/III large subunit: PKOR_13895; acetolactate synthase I/III small subunit: PKOR_13900.
Itaconate <=> Itaconyl-CoA. ATP + Itaconate + CoA <=> ADP + Orthophosphate + Itaconyl-CoA (R02404, EC 6.2.1.5). Catalysed by succinyl-CoA synthetase alpha subunit: PKOR_02685; succinyl-CoA synthetase beta subunit: sucC (PKOR_21790).

This pathway is C5-Branched dibasic acid metabolism - Pontibacter korlensis.
KEGG pathway pko00660
Class: Metabolism > Carbohydrate metabolism
